Protoheme biosynthesis in Thermaurantimonas aggregans

Class: Porphyrin-containing compound metabolism. Proteins placed by automatic annotation (unreviewed entries).

Sub-pathway: protoheme from protoporphyrin-IX
Step 1 of 1: protoporphyrin ferrochelatase (EC 4.98.1.1); coproporphyrin ferrochelatase (EC 4.99.1.9). Genes: hemH (JCM31826_19470, A0A401XN86)
  heme b + 2 H(+) = protoporphyrin IX + Fe(2+) [RHEA:22584]
  Fe-coproporphyrin III + 2 H(+) = coproporphyrin III + Fe(2+) [RHEA:49572]
